A KEGG organism pathway
Organism: Strigops habroptila (Kakapo) (Eukaryotes > Animals > Birds > Psittaciformes)
Derived from the reference map by orthology, which does not show that the pathway is active here.

[Reaction sequence 1]
1. Dolichyl phosphate => N-Acetyl-D-glucosaminyldiphosphodolichol. UDP-N-acetyl-alpha-D-glucosamine + Dolichyl phosphate <=> UMP + N-Acetyl-D-glucosaminyldiphosphodolichol (R05969, EC 2.7.8.15). Catalysed by UDP-N-acetylglucosamine--dolichyl-phosphate N-acetylglucosaminephosphotransferase: DPAGT1 (115616406).
2. N-Acetyl-D-glucosaminyldiphosphodolichol => N,N'-Chitobiosyldiphosphodolichol. UDP-N-acetyl-D-glucosamine + N-Acetyl-D-glucosaminyldiphosphodolichol <=> UDP + N,N'-Chitobiosyldiphosphodolichol (R05970, EC 2.4.1.141). Catalysed by beta-1,4-N-acetylglucosaminyltransferase: ALG13 (115612428); beta-1,4-N-acetylglucosaminyltransferase: ALG14 (115612248).
3. N,N'-Chitobiosyldiphosphodolichol => (GlcNAc)2 (Man)1 (PP-Dol)1. GDP-D-mannose + N,N'-Chitobiosyldiphosphodolichol <=> GDP + G00003 (R05972, EC 2.4.1.142). Catalysed by beta-1,4-mannosyltransferase: ALG1 (115606037).
4. (GlcNAc)2 (Man)1 (PP-Dol)1 => (GlcNAc)2 (Man)2 (PP-Dol)1. GDP-D-mannose + G00003 <=> GDP + G00004 (R05973, EC 2.4.1.132). Catalysed by alpha-1,3/alpha-1,6-mannosyltransferase: ALG2 (115604824).
5. (GlcNAc)2 (Man)2 (PP-Dol)1 => (GlcNAc)2 (Man)3 (PP-Dol)1. GDP-D-mannose + G00004 <=> GDP + G00005 (R06238, EC 2.4.1.257). Catalysed by alpha-1,3/alpha-1,6-mannosyltransferase: ALG2.
6. (GlcNAc)2 (Man)3 (PP-Dol)1 => (GlcNAc)2 (Man)4 (PP-Dol)1. G00005 + GDP-D-mannose <=> G10526 + GDP (R06127, EC 2.4.1.131). Catalysed by alpha-1,2-mannosyltransferase: ALG11 (115604152).
7. (GlcNAc)2 (Man)4 (PP-Dol)1 => (GlcNAc)2 (Man)5 (PP-Dol)1. G10526 + GDP-D-mannose <=> G00006 + GDP (R06128, EC 2.4.1.131). Catalysed by alpha-1,2-mannosyltransferase: ALG11.
8. (GlcNAc)2 (Man)5 (PP-Dol)1 => (GlcNAc)2 (Man)6 (PP-Dol)1. Dolichyl phosphate D-mannose + G00006 <=> Dolichyl phosphate + G10595 (R06258, EC 2.4.1.258). Catalysed by alpha-1,3-mannosyltransferase: ALG3 (115611212).
9. (GlcNAc)2 (Man)6 (PP-Dol)1 => (GlcNAc)2 (Man)7 (PP-Dol)1. Dolichyl phosphate D-mannose + G10595 <=> Dolichyl phosphate + G10596 (R06259, EC 2.4.1.259). Catalysed by alpha-1,2-mannosyltransferase: ALG9 (115616307).
10. (GlcNAc)2 (Man)7 (PP-Dol)1 => (GlcNAc)2 (Man)8 (PP-Dol)1. Dolichyl phosphate D-mannose + G10596 <=> Dolichyl phosphate + G10597 (R06260, EC 2.4.1.260). Catalysed by alpha-1,6-mannosyltransferase: ALG12 (115605843).
11. (GlcNAc)2 (Man)8 (PP-Dol)1 => (GlcNAc)2 (Man)9 (PP-Dol)1. Dolichyl phosphate D-mannose + G10597 <=> Dolichyl phosphate + G00007 (R06261, EC 2.4.1.261). Catalysed by alpha-1,2-mannosyltransferase: ALG9.
12. From the substrate of step 1: Dolichyl phosphate => Dolichyl beta-D-glucosyl phosphate. UDP-glucose + Dolichyl phosphate <=> UDP + Dolichyl beta-D-glucosyl phosphate (R01005, EC 2.4.1.117). Catalysed by dolichyl-phosphate beta-glucosyltransferase: ALG5 (115604507).
13. Dolichyl beta-D-glucosyl phosphate + (GlcNAc)2 (Man)9 (PP-Dol)1 => (Glc)1 (GlcNAc)2 (Man)9 (PP-Dol)1. Dolichyl D-glucosyl phosphate + G00007 <=> Dolichyl phosphate + G10598 (R06262, EC 2.4.1.267). Catalysed by alpha-1,3-glucosyltransferase: ALG6 (115611392).
14. (Glc)1 (GlcNAc)2 (Man)9 (PP-Dol)1 => (Glc)2 (GlcNAc)2 (Man)9 (PP-Dol)1. Dolichyl D-glucosyl phosphate + G10598 <=> Dolichyl phosphate + G10599 (R06263, EC 2.4.1.265). Catalysed by alpha-1,3-glucosyltransferase: ALG8 (115603715).
15. (Glc)2 (GlcNAc)2 (Man)9 (PP-Dol)1 => (Glc)3 (GlcNAc)2 (Man)9 (PP-Dol)1. Dolichyl D-glucosyl phosphate + G10599 <=> Dolichyl phosphate + G00008 (R06264, EC 2.4.1.256). Catalysed by alpha-1,2-glucosyltransferase: 115605349.

[Reaction sequence 2]
1. (GlcNAc)3 (Man)5 (Asn)1 => (GlcNAc)3 (Man)3 (Asn)1. G00013 + 2 H2O <=> G00014 + 2 alpha-D-Mannose (R05984, EC 3.2.1.114). Catalysed by alpha-mannosidase II: MAN2A2 (115612934), MAN2A1 (115619670).
2. (GlcNAc)3 (Man)3 (Asn)1 => (GlcNAc)4 (Man)3 (Asn)1. UDP-N-acetyl-D-glucosamine + G00014 <=> UDP + G00015 (R05985, EC 2.4.1.143). Catalysed by alpha-1,6-mannosyl-glycoprotein beta-1,2-N-acetylglucosaminyltransferase: MGAT2 (115606694).
3. (GlcNAc)4 (Man)3 (Asn)1 => (GlcNAc)5 (Man)3 (Asn)1. UDP-N-acetyl-D-glucosamine + G00015 <=> UDP + G00019 (R05986, EC 2.4.1.144). Catalysed by beta-1,4-mannosyl-glycoprotein beta-1,4-N-acetylglucosaminyltransferase: MGAT3 (115605439).
4. From the product of step 2: (GlcNAc)4 (Man)3 (Asn)1 => (GlcNAc)5 (Man)3 (Asn)1. UDP-N-acetyl-D-glucosamine + G00015 <=> UDP + G00020 (R05987, EC 2.4.1.145). Catalysed by alpha-1,3-mannosylglycoprotein beta-1,4-N-acetylglucosaminyltransferase A/B: MGAT4A (115604170), MGAT4D (115610482), MGAT4B (115616167).
5. (GlcNAc)5 (Man)3 (Asn)1 => (GlcNAc)6 (Man)3 (Asn)1. UDP-N-acetyl-D-glucosamine + G00020 <=> UDP + G00021 (R05991, EC 2.4.1.155). Catalysed by alpha-1,3(6)-mannosylglycoprotein beta-1,6-N-acetyl-glucosaminyltransferase: MGAT5 (115608408); mannosyl alpha-1,6-glycoprotein beta-1,6-N-acetyl-glucosaminyltransferase, isozyme B: MGAT5B (115616797).
6. (GlcNAc)6 (Man)3 (Asn)1 => (GlcNAc)7 (Man)3 (Asn)1. UDP-N-acetyl-D-glucosamine + G00021 <=> UDP + G00022 (R05992, EC 2.4.1.201). Catalysed by alpha-1,3-mannosylglycoprotein beta-1,4-N-acetylglucosaminyltransferase C: 115602435, MGAT4C (115605060).
7. From the product of step 2: (GlcNAc)4 (Man)3 (Asn)1 => Core fucose. GDP-L-fucose + G00015 <=> GDP + Core fucose (R05988, EC 2.4.1.68). Catalysed by glycoprotein 6-alpha-L-fucosyltransferase: FUT8 (115607039).
8. Core fucose => (Gal)2 (GlcNAc)4 (LFuc)1 (Man)3 (Asn)1. 2 UDP-D-galactose + Core fucose <=> 2 UDP + G00017 (R05989, EC 2.4.1.38). Catalysed by beta-1,4-galactosyltransferase 1: B4GALT1 (115600665); beta-1,4-galactosyltransferase 2: B4GALT2 (115611895); beta-1,4-galactosyltransferase 3: 115601473, B4GALT3 (115602652).
9. (Gal)2 (GlcNAc)4 (LFuc)1 (Man)3 (Asn)1 => DS 3. 2 CMP-N-acetylneuraminate + G00017 <=> 2 CMP + DS 3 (R05990, EC 2.4.3.1). Catalysed by beta-galactoside alpha-2,6-sialyltransferase (sialyltransferase 1): ST6GAL1 (115611637).

[Reaction sequence 3 (genes listed for only part of it)]
1. (Glc)3 (GlcNAc)2 (Man)9 (Asn)1 => (Glc)2 (GlcNAc)2 (Man)9 (Asn)1. Reaction R05979. No gene is listed for this step.
2. (Glc)2 (GlcNAc)2 (Man)9 (Asn)1 => (Glc)1 (GlcNAc)2 (Man)9 (Asn)1. H2O + G00171 <=> D-Glucose + G00010 (R05980, EC 3.2.1.207). Catalysed by mannosyl-oligosaccharide alpha-1,3-glucosidase: GANAB (115614546).
3. (Glc)1 (GlcNAc)2 (Man)9 (Asn)1 => (GlcNAc)2 (Man)9 (Asn)1. H2O + G00010 <=> D-Glucose + G00011 (R05981, EC 3.2.1.207). Catalysed by mannosyl-oligosaccharide alpha-1,3-glucosidase: GANAB.
4. (GlcNAc)2 (Man)9 (Asn)1 => (GlcNAc)2 (Man)8 (Asn)1. H2O + G00011 <=> D-Mannose + G10694 (R06722, EC 3.2.1.209). Catalysed by endoplasmic reticulum Man9GlcNAc2 1,2-alpha-mannosidase: MAN1B1 (115616922).
5. (GlcNAc)2 (Man)8 (Asn)1 => (GlcNAc)2 (Man)5 (Asn)1. G10694 + 3 H2O <=> G00012 + 3 D-Mannose (R12479, EC 3.2.1.113). Catalysed by mannosyl-oligosaccharide alpha-1,2-mannosidase: MAN1A2 (115601663), MAN1A1 (115610075), MAN1C1 (115616186).

[Further reactions]
  (Glc)3 (GlcNAc)2 (Man)9 (PP-Dol)1 + Protein asparagine => Dolichyl diphosphate + (Glc)3 (GlcNAc)2 (Man)9 (Asn)1. Protein asparagine + G00008 <=> Dolichyl diphosphate + G00009 (R05976, EC 2.4.99.18). Catalysed by dolichyl-diphosphooligosaccharide---protein glycosyltransferase subunit 4: OST4 (115609298); dolichyl-diphosphooligosaccharide---protein glycosyltransferase: STT3B (115615533), STT3A (115616323); dolichyl-diphosphooligosaccharide---protein glycosyltransferase subunit 1 (ribophorin I): RPN1 (115614347); dolichyl-diphosphooligosaccharide---protein glycosyltransferase subunit 2 (ribophorin II): RPN2 (115615141); dolichyl-diphosphooligosaccharide---protein glycosyltransferase subunit DAD1/OST2: DAD1 (115617713); dolichyl-diphosphooligosaccharide---protein glycosyltransferase subunit DDOST/WBP1: DDOST (115617444); dolichyl-diphosphooligosaccharide---protein glycosyltransferase subunit MAGT1/TUSC3: TUSC3 (115610527), MAGT1 (115612665); oligosaccharyltransferase complex subunit OSTC: OSTC (115610769); transmembrane protein 258: TMEM258 (115607018); dolichyl-diphosphooligosaccharide--protein glycosyltransferase subunit KCP2: KRTCAP2 (115602555).
  Dolichol => Dolichyl phosphate. CTP + Dolichol <=> CDP + Dolichyl phosphate (R01018, EC 2.7.1.108). Catalysed by dolichol kinase: DOLK (115616965).
  GDP-mannose + Dolichyl phosphate => Dolichyl phosphate D-mannose. GDP-mannose + Dolichyl phosphate <=> GDP + Dolichyl phosphate D-mannose (R01009, EC 2.4.1.83). Catalysed by dolichol-phosphate mannosyltransferase: DPM1 (115615334); dolichol phosphate-mannose biosynthesis regulatory protein: DPM2 (115617222); dolichol-phosphate mannosyltransferase subunit 3: DPM3 (115602556).
  (GlcNAc)2 (Man)5 (Asn)1 => (GlcNAc)3 (Man)5 (Asn)1. UDP-N-acetyl-D-glucosamine + G00012 <=> UDP + G00013 (R05983, EC 2.4.1.101). Catalysed by alpha-1,3-mannosyl-glycoprotein beta-1,2-N-acetylglucosaminyltransferase: MGAT1 (115618877).
  Dolichyl diphosphate => Dolichyl phosphate. Dolichyl diphosphate + H2O <=> Dolichyl phosphate + Orthophosphate (R01004, EC 3.6.1.43). Catalysed by dolichyldiphosphatase: DOLPP1 (115616930).
  Polyprenol => Dolichol. Dolichol + NADP+ <=> Polyprenol + NADPH + H+ (R12299, EC 1.3.1.94). Catalysed by 3-oxo-5-alpha-steroid 4-dehydrogenase 3 / polyprenol reductase: SRD5A3 (115610950).
  Polyprenol => ditrans,polycis-Polyprenal. Polyprenol + NAD+ <=> ditrans,polycis-Polyprenal + NADH + H+ (R13402, EC 1.1.1.441). Catalysed by polyprenol dehydrogenase [NAD(P)H]: DHRSX (115604535).
  ditrans,polycis-Polyprenal => Dolichal. Dolichal + NADP+ <=> ditrans,polycis-Polyprenal + NADPH + H+ (R13444, EC 1.3.1.94). Catalysed by 3-oxo-5-alpha-steroid 4-dehydrogenase 3 / polyprenol reductase: SRD5A3.
  Dolichal => Dolichol. Dolichol + NADP+ <=> Dolichal + NADPH + H+ (R13403, EC 1.1.1.441). Catalysed by polyprenol dehydrogenase [NAD(P)H]: DHRSX.

[Interactions and regulation (reference wiring, genes placed by orthology)]
  MAN1B1 is linked to MAN1A2/MAN1A1/MAN1C1 (relation type not given).
  MAN1A2/MAN1A1/MAN1C1 is linked to MGAT1 (relation type not given).

[Other genes on the map]
  ST6GAL2 (115604040): beta-galactoside alpha-2,6-sialyltransferase 2 isoform X1 [K00779; EC 2.4.3.1]

This pathway is N-Glycan biosynthesis - Strigops habroptila (Kakapo).
KEGG pathway shab00510
Class: Metabolism > Glycan biosynthesis and metabolism

[Modules complete in this genome]
  N-glycan precursor biosynthesis (M00055)
  N-glycosylation by oligosaccharyltransferase (M00072)
  N-glycan biosynthesis, complex type (M00075)
